One subsystem of EMBL GEMs Legionella saoudiensis LH SWC, a genome-scale metabolic model of Legionella saoudiensis LH SWC: 6 reactions and 1 gene.
The model file names no subsystems; reactions are grouped by the subsystem or pathway that their identifiers have in BiGG, VMH, KEGG or MetaCyc, so a group may be only a fragment of its pathway.

reaction | equation | compartment | EC | gene rule | PMID
Fatty acid  CoA ligase  hexadecanoate | ATP + CoA + Hexadecanoate (n-C16:0) -> AMP + Palmitoyl-CoA (n-C16:0CoA) + Diphosphate | cytosol | 6.2.1.3 | WP_058533445.1 | -
Fatty acid  CoA ligase  hexadecenoate | ATP + CoA + Hexadecenoate (n-C16:1) -> AMP + Hexadecenoyl-CoA (n-C16:1CoA) + Diphosphate | cytosol | - | WP_058533445.1 | -
Fatty acid  CoA ligase  octadecanoate | ATP + CoA + Octadecanoate (n-C18:0) -> AMP + Diphosphate + Stearoyl-CoA (n-C18:0CoA) | cytosol | 6.2.1.3 | WP_058533445.1 | -
Fatty acid  CoA ligase  octadecenoate | ATP + CoA + Octadecenoate (n-C18:1) -> AMP + Octadecenoyl-CoA (n-C18:1CoA) + Diphosphate | cytosol | - | WP_058533445.1 | -
Fatty-acid--CoA ligase | ATP + CoA + Arachidic acid -> AMP + Diphosphate + Arachidyl coenzyme A | cytosol | - | WP_058533445.1 | -
Fatty-acid--CoA ligase (octanoate) | ATP + CoA + Octanoate (n-C8:0) -> AMP + Octanoyl-CoA (n-C8:0CoA) + Diphosphate | cytosol | 6.2.1.3 | WP_058533445.1 | -

Subsystem: Fatty acid activation